A KEGG organism pathway
Organism: Achromobacter mucicolens (Prokaryotes > Bacteria > Betaproteobacteria > Achromobacter)
The steps and any description are KEGG's general ones. This genome's genes are matched to them by orthology.
Only part of this genome's gene assignments is listed here.

Reaction sequence 1 (genes listed for only part of it):
(1) 5-(2-Hydroxyethyl)-4-methylthiazole => 4-Methyl-5-(2-phosphooxyethyl)thiazole. ATP + 5-(2-Hydroxyethyl)-4-methylthiazole <=> ADP + 4-Methyl-5-(2-phosphooxyethyl)thiazole (R04448, EC 2.7.1.50). Catalysed by hydroxyethylthiazole kinase: thiM (PE062_12135).
(2) New starting compound: 4-Amino-5-hydroxymethyl-2-methylpyrimidine => 4-Amino-2-methyl-5-(phosphooxymethyl)pyrimidine. Reaction R03471.
(3) 4-Amino-2-methyl-5-(phosphooxymethyl)pyrimidine => 4-Amino-5-hydroxymethyl-2-methylpyrimidine diphosphate. Reaction R04509.
(4) 4-Amino-5-hydroxymethyl-2-methylpyrimidine diphosphate + 4-Methyl-5-(2-phosphooxyethyl)thiazole => Thiamin monophosphate. 4-Amino-5-hydroxymethyl-2-methylpyrimidine diphosphate + 4-Methyl-5-(2-phosphooxyethyl)thiazole <=> Diphosphate + Thiamin monophosphate (R03223, EC 2.5.1.3). Catalysed by thiamine-phosphate pyrophosphorylase: thiE (PE062_26575).

Reaction sequence 2 (genes listed for only part of it):
(1) Glycine + NAD+ => ADP-5-ethyl-4-methylthiazole-2-carboxylate. Reaction R12026.
(2) ADP-5-ethyl-4-methylthiazole-2-carboxylate => 2-(2-Carboxy-4-methylthiazol-5-yl)ethyl phosphate. Reaction R10711.
(3) New starting compound: Aminoimidazole ribotide => 4-Amino-2-methyl-5-(phosphooxymethyl)pyrimidine. Aminoimidazole ribotide + S-Adenosyl-L-methionine <=> 4-Amino-2-methyl-5-(phosphooxymethyl)pyrimidine + 5'-Deoxyadenosine + L-Methionine + Formate + CO (R03472, EC 4.1.99.17). Catalysed by phosphomethylpyrimidine synthase: thiC (PE062_21875).
(4) 4-Amino-2-methyl-5-(phosphooxymethyl)pyrimidine => 4-Amino-5-hydroxymethyl-2-methylpyrimidine diphosphate. Reaction R04509.
(5) 4-Amino-5-hydroxymethyl-2-methylpyrimidine diphosphate + 2-(2-Carboxy-4-methylthiazol-5-yl)ethyl phosphate => Thiamin monophosphate. 4-Amino-5-hydroxymethyl-2-methylpyrimidine diphosphate + 2-(2-Carboxy-4-methylthiazol-5-yl)ethyl phosphate <=> Thiamin monophosphate + Diphosphate + CO2 (R10712, EC 2.5.1.3). Catalysed by thiamine-phosphate pyrophosphorylase: thiE.
(6) Thiamin monophosphate => Thiamin diphosphate. ATP + Thiamin monophosphate <=> ADP + Thiamin diphosphate (R00617, EC 2.7.4.16). Catalysed by thiamine-monophosphate kinase: thiL (PE062_19490).

Further reactions:
* Thiamin monophosphate => Thiamine. Thiamin monophosphate + H2O <=> Thiamine + Orthophosphate (R02135, EC 3.1.3.100). Catalysed by ribosome biogenesis GTPase / thiamine phosphate phosphatase: rsgA (PE062_03930).
* Thiamin diphosphate => Thiamin monophosphate. Thiamin diphosphate + H2O <=> Thiamin monophosphate + Orthophosphate (R00615, EC 3.6.1.-). Catalysed by ribosome biogenesis GTPase / thiamine phosphate phosphatase: rsgA.
* Thiamin diphosphate => Thiamin triphosphate. Thiamin diphosphate + ADP <=> Thiamin triphosphate + AMP (R11319, EC 2.7.4.3). Catalysed by adenylate kinase: adk (PE062_12820).
* Thiamine => 4-Amino-5-hydroxymethyl-2-methylpyrimidine + 5-(2-Hydroxyethyl)-4-methylthiazole. Thiamine + H2O <=> 4-Amino-5-hydroxymethyl-2-methylpyrimidine + 5-(2-Hydroxyethyl)-4-methylthiazole + H+ (R02133, EC 3.5.99.2). Catalysed by thiaminase (transcriptional activator TenA): tenA (PE062_22490).
* 4-Amino-5-aminomethyl-2-methylpyrimidine => 4-Amino-5-hydroxymethyl-2-methylpyrimidine. 4-Amino-5-aminomethyl-2-methylpyrimidine + H2O <=> 4-Amino-5-hydroxymethyl-2-methylpyrimidine + Ammonia (R09993, EC 3.5.99.2). Catalysed by thiaminase (transcriptional activator TenA): tenA.
* D-Glyceraldehyde 3-phosphate + Pyruvate => 1-Deoxy-D-xylulose 5-phosphate. Pyruvate + D-Glyceraldehyde 3-phosphate <=> 1-Deoxy-D-xylulose 5-phosphate + CO2 (R05636, EC 2.2.1.7). Catalysed by 1-deoxy-D-xylulose-5-phosphate synthase: dxs (PE062_04250).

This pathway is Thiamine metabolism - Achromobacter mucicolens.
KEGG pathway amui00730
Class: Metabolism > Metabolism of cofactors and vitamins

Modules complete in this genome:
* Thiamine salvage pathway, HMP/HET => TMP (M00899)
